L-kynurenine degradation in Oidiodendron maius Zn

Class: Amino-acid degradation. Proteins placed by automatic annotation (unreviewed entries).

Sub-pathway: L-alanine and anthranilate from L-kynurenine
Step 1 of 1: kynureninase (EC 3.7.1.3). Genes: BNA5 (OIDMADRAFT_156151, A0A0C3D5X4)
  3-hydroxy-L-kynurenine + H2O = 3-hydroxyanthranilate + L-alanine + H(+) [RHEA:25143]
  L-kynurenine + H2O = anthranilate + L-alanine + H(+) [RHEA:16813]
